One subsystem of EMBL GEMs Henriciella aquimarina LMG 24711, a genome-scale metabolic model of Henriciella aquimarina LMG 24711: 123 reactions and 16 genes.
The model file names no subsystems; reactions are grouped by the subsystem or pathway that their identifiers have in BiGG, VMH, KEGG or MetaCyc, so a group may be only a fragment of its pathway.

- Dodecanoyl-ACP (n-C12:0ACP) + H+ + Phosphate → Acyl carrier protein + Dodecanoly-phosphate (n-C12:0) in the cytosol. Acyl-(acyl carrier protein):phosphate acyltransferase (C12:0), encoded by WP_084396166.1 or (WP_084396166.1 and WP_084396812.1).
- Dodecanoly-phosphate (n-C12:0) + Glycerol 3-phosphate → 1-dodecanoyl-sn-glycerol 3-phosphate + H+ + Phosphate in the cytosol. Acyl-phosphate:glycerol-3-phosphate acyltransferase (C12:0), encoded by WP_084396889.1.
- 1-dodecanoyl-sn-glycerol 3-phosphate + Dodecanoyl-ACP (n-C12:0ACP) → Acyl carrier protein + 1,2-didodecanoyl-sn-glycerol 3-phosphate in the cytosol. 1-tetradecanoyl-sn-glycerol 3-phosphate O-acyltransferase (n-C12:0) (EC 2.3.1.51), encoded by WP_084399470.1.
- CTP + H+ + 1,2-didodecanoyl-sn-glycerol 3-phosphate → CDP-1,2-didodecanoylglycerol + Diphosphate in the cytosol. CDP-diacylglycerol synthetase (n-C12:0) (EC 2.7.7.41), encoded by WP_084396090.1.
- CDP-1,2-didodecanoylglycerol + Glycerol 3-phosphate → CMP + H+ + Phosphatidylglycerophosphate (didodecanoyl, n-C12:0) in the cytosol. Phosphatidylglycerol synthase (n-C12:0) (EC 2.7.8.5), encoded by WP_084399186.1.
- CDP-1,2-didodecanoylglycerol + L-Serine → CMP + H+ + Phosphatidylserine (didodecanoyl, n-C12:0) in the cytosol. Phosphatidylserine syntase (n-C12:0) (EC 2.7.8.8), no gene assigned.
- H+ + Phosphatidylserine (didodecanoyl, n-C12:0) → CO2 + Phosphatidylethanolamine (didodecanoyl, n-C12:0) in the cytosol. Phosphatidylserine decarboxylase (n-C12:0) (EC 4.1.1.65), no gene assigned.
- H+ + Myristoyl-ACP (n-C14:0ACP) + Phosphate → Acyl carrier protein + Tetradecanoyl-phosphate (n-C14:0) in the cytosol. Acyl-(acyl carrier protein):phosphate acyltransferase (C14:0), encoded by WP_084396166.1 or (WP_084396166.1 and WP_084396812.1).
- Glycerol 3-phosphate + Tetradecanoyl-phosphate (n-C14:0) → 1-tetradecanoyl-sn-glycerol 3-phosphate + H+ + Phosphate in the cytosol. Acyl-phosphate:glycerol-3-phosphate acyltransferase (C14:0), encoded by WP_084396889.1.
- 1-tetradecanoyl-sn-glycerol 3-phosphate + Myristoyl-ACP (n-C14:0ACP) → Acyl carrier protein + 1,2-ditetradecanoyl-sn-glycerol 3-phosphate in the cytosol. 1-tetradecanoyl-sn-glycerol 3-phosphate O-acyltransferase (n-C14:0) (EC 2.3.1.51), encoded by WP_084399470.1.
- CTP + H+ + 1,2-ditetradecanoyl-sn-glycerol 3-phosphate → CDP-1,2-ditetradecanoylglycerol + Diphosphate in the cytosol. CDP-diacylglycerol synthetase (n-C14:0) (EC 2.7.7.41), encoded by WP_084396090.1.
- CDP-1,2-ditetradecanoylglycerol + Glycerol 3-phosphate → CMP + H+ + Phosphatidylglycerophosphate (ditetradecanoyl, n-C14:0) in the cytosol. Phosphatidylglycerol synthase (n-C14:0), encoded by WP_084399186.1.
- CDP-1,2-ditetradecanoylglycerol + L-Serine → CMP + H+ + Phosphatidylserine (ditetradecanoyl, n-C14:0) in the cytosol. Phosphatidylserine syntase (n-C14:0), no gene assigned.
- H+ + Phosphatidylserine (ditetradecanoyl, n-C14:0) → CO2 + Phosphatidylethanolamine (ditetradecanoyl, n-C14:0) in the cytosol. Phosphatidylserine decarboxylase (n-C14:0), no gene assigned.
- H+ + Phosphate + Cis-tetradec-7-enoyl-[acyl-carrier protein] (n-C14:1) → Acyl carrier protein + Tetradecanoyl-phosphate (n-C14:1) in the cytosol. Acyl-(acyl carrier protein):phosphate acyltransferase (C14:1), encoded by WP_084396166.1 or (WP_084396166.1 and WP_084396812.1).
- Glycerol 3-phosphate + Tetradecanoyl-phosphate (n-C14:1) → 1-tetradec-7-enoyl-sn-glycerol 3-phosphate + H+ + Phosphate in the cytosol. Acyl-phosphate:glycerol-3-phosphate acyltransferase (C14:1), encoded by WP_084396889.1.
- 1-tetradec-7-enoyl-sn-glycerol 3-phosphate + Cis-tetradec-7-enoyl-[acyl-carrier protein] (n-C14:1) → Acyl carrier protein + 1,2-ditetradec-7-enoyl-sn-glycerol 3-phosphate in the cytosol. 1-tetradec-7-enoyl-sn-glycerol 3-phosphate O-acyltransferase (n-C14:1) (EC 2.3.1.51), no gene assigned.
- CTP + H+ + 1,2-ditetradec-7-enoyl-sn-glycerol 3-phosphate → CDP-1,2-ditetradec-7-enoylglycerol + Diphosphate in the cytosol. CDP-diacylglycerol synthetase (n-C14:1) (EC 2.7.7.41), encoded by WP_084396090.1.
- CDP-1,2-ditetradec-7-enoylglycerol + Glycerol 3-phosphate → CMP + H+ + Phosphatidylglycerophosphate (ditetradec-7-enoyl, n-C14:1) in the cytosol. Phosphatidylglycerol synthase (n-C14:1), encoded by WP_084399186.1.
- CDP-1,2-ditetradec-7-enoylglycerol + L-Serine → CMP + H+ + Phosphatidylserine (ditetradec-7-enoyl, n-C14:1) in the cytosol. Phosphatidylserine syntase (n-C14:1), no gene assigned.
- H+ + Phosphatidylserine (ditetradec-7-enoyl, n-C14:1) → CO2 + Phosphatidylethanolamine (ditetradec-7-enoyl, n-C14:1) in the cytosol. Phosphatidylserine decarboxylase (n-C14:1), no gene assigned.
- H+ + Palmitoyl-ACP (n-C16:0ACP) + Phosphate → Acyl carrier protein + Hexadecanoyl-phosphate (n-C16:0) in the cytosol. Acyl-(acyl carrier protein):phosphate acyltransferase (C16:0), encoded by WP_084396166.1 or (WP_084396166.1 and WP_084396812.1).
- Glycerol 3-phosphate + Hexadecanoyl-phosphate (n-C16:0) → 1-hexadecanoyl-sn-glycerol 3-phosphate + H+ + Phosphate in the cytosol. Acyl-phosphate:glycerol-3-phosphate acyltransferase (C16:0), encoded by WP_084396889.1.
- 1-hexadecanoyl-sn-glycerol 3-phosphate + Palmitoyl-ACP (n-C16:0ACP) → Acyl carrier protein + 1,2-dihexadecanoyl-sn-glycerol 3-phosphate in the cytosol. 1-hexadecanoyl-sn-glycerol 3-phosphate O-acyltransferase (n-C16:0) (EC 2.3.1.51), encoded by WP_084396149.1 or WP_084399470.1.
- CTP + H+ + 1,2-dihexadecanoyl-sn-glycerol 3-phosphate → CDP-1,2-dihexadecanoylglycerol + Diphosphate in the cytosol. CDP-diacylglycerol synthetase (n-C16:0) (EC 2.7.7.41), encoded by WP_084396090.1.
- CDP-1,2-dihexadecanoylglycerol + Glycerol 3-phosphate → CMP + H+ + Phosphatidylglycerophosphate (dihexadecanoyl, n-C16:0) in the cytosol. Phosphatidylglycerol synthase (n-C16:0) (EC 2.7.8.5), encoded by WP_084399186.1.
- CDP-1,2-dihexadecanoylglycerol + L-Serine → CMP + H+ + Phosphatidylserine (dihexadecanoyl, n-C16:0) in the cytosol. Phosphatidylserine syntase (n-C16:0) (EC 2.7.8.8), no gene assigned.
- H+ + Phosphatidylserine (dihexadecanoyl, n-C16:0) → CO2 + Phosphatidylethanolamine (dihexadecanoyl, n-C16:0) in the cytosol. Phosphatidylserine decarboxylase (n-C16:0) (EC 4.1.1.65), encoded by WP_084396044.1.
- H+ + Cis-hexadec-9-enoyl-[acyl-carrier protein] (n-C16:1) + Phosphate → Acyl carrier protein + Hexadecanoyl-phosphate (n-C16:1) in the cytosol. Acyl-(acyl carrier protein):phosphate acyltransferase (C16:1), encoded by WP_084396166.1 or (WP_084396166.1 and WP_084396812.1).
- Glycerol 3-phosphate + Hexadecanoyl-phosphate (n-C16:1) → 1-hexadec-9-enoyl-sn-glycerol 3-phosphate + H+ + Phosphate in the cytosol. Acyl-phosphate:glycerol-3-phosphate acyltransferase (C16:1), encoded by WP_084396889.1.
- 1-hexadec-9-enoyl-sn-glycerol 3-phosphate + Cis-hexadec-9-enoyl-[acyl-carrier protein] (n-C16:1) → Acyl carrier protein + 1,2-dihexadec-9-enoyl-sn-glycerol 3-phosphate in the cytosol. 1-hexadec-7-enoyl-sn-glycerol 3-phosphate O-acyltransferase (n-C16:1) (EC 2.3.1.51), encoded by WP_084399470.1.
- CTP + H+ + 1,2-dihexadec-9-enoyl-sn-glycerol 3-phosphate → CDP-1,2-dihexadec-9-enoylglycerol + Diphosphate in the cytosol. CDP-diacylglycerol synthetase (n-C16:1) (EC 2.7.7.41), encoded by WP_084396090.1.
- CDP-1,2-dihexadec-9-enoylglycerol + Glycerol 3-phosphate → CMP + H+ + Phosphatidylglycerophosphate (dihexadec-9-enoyl, n-C16:1) in the cytosol. Phosphatidylglycerol synthase (n-C16:1) (EC 2.7.8.5), encoded by WP_084399186.1.
- CDP-1,2-dihexadec-9-enoylglycerol + L-Serine → CMP + H+ + Phosphatidylserine (dihexadec-9-enoyl, n-C16:1) in the cytosol. Phosphatidylserine syntase (n-C16:1) (EC 2.7.8.8), no gene assigned.
- H+ + Phosphatidylserine (dihexadec-9-enoyl, n-C16:1) → CO2 + Phosphatidylethanolamine (dihexadec-9enoyl, n-C16:1) in the cytosol. Phosphatidylserine decarboxylase (n-C16:1) (EC 4.1.1.65), no gene assigned.
- H+ + Octadecanoyl-ACP (n-C18:0ACP) + Phosphate → Acyl carrier protein + Octadecanoyl-phosphate (n-C18:0) in the cytosol. Acyl-(acyl carrier protein):phosphate acyltransferase (C18:0), encoded by WP_084396166.1 or (WP_084396166.1 and WP_084396812.1).
- Glycerol 3-phosphate + Octadecanoyl-phosphate (n-C18:0) → 1-octadecanoyl-sn-glycerol 3-phosphate + H+ + Phosphate in the cytosol. Acyl-phosphate:glycerol-3-phosphate acyltransferase (C18:0), encoded by WP_084396889.1.
- 1-octadecanoyl-sn-glycerol 3-phosphate + Octadecanoyl-ACP (n-C18:0ACP) → Acyl carrier protein + 1,2-dioctadecanoyl-sn-glycerol 3-phosphate in the cytosol. 1-octadecanoyl-sn-glycerol 3-phosphate O-acyltransferase (n-C18:0) (EC 2.3.1.51), encoded by WP_084399470.1.
- CTP + H+ + 1,2-dioctadecanoyl-sn-glycerol 3-phosphate → CDP-1,2-dioctadecanoylglycerol + Diphosphate in the cytosol. CDP-diacylglycerol synthetase (n-C18:0) (EC 2.7.7.41), encoded by WP_084396090.1.
- CDP-1,2-dioctadecanoylglycerol + Glycerol 3-phosphate → CMP + H+ + Phosphatidylglycerophosphate (dioctadecanoyl, n-C18:0) in the cytosol. Phosphatidylglycerol synthase (n-C18:0) (EC 2.7.8.5), encoded by WP_084399186.1.
- CDP-1,2-dioctadecanoylglycerol + L-Serine → CMP + H+ + Phosphatidylserine (dioctadecanoyl, n-C18:0) in the cytosol. Phosphatidylserine syntase (n-C18:0) (EC 2.7.8.8), no gene assigned.
- H+ + Phosphatidylserine (dioctadecanoyl, n-C18:0) → CO2 + Phosphatidylethanolamine (dioctadecanoyl, n-C18:0) in the cytosol. Phosphatidylserine decarboxylase (n-C18:0) (EC 4.1.1.65), encoded by WP_084396044.1.
- H+ + Cis-octadec-11-enoyl-[acyl-carrier protein] (n-C18:1) + Phosphate → Acyl carrier protein + Octadecanoyl-phosphate (n-C18:1) in the cytosol. Acyl-(acyl carrier protein):phosphate acyltransferase (C18:1), encoded by WP_084396166.1 or (WP_084396166.1 and WP_084396812.1).
- Glycerol 3-phosphate + Octadecanoyl-phosphate (n-C18:1) → 1-octadec-11-enoyl-sn-glycerol 3-phosphate + H+ + Phosphate in the cytosol. Acyl-phosphate:glycerol-3-phosphate acyltransferase (C18:1), encoded by WP_084396889.1.
- 1-octadec-11-enoyl-sn-glycerol 3-phosphate + Cis-octadec-11-enoyl-[acyl-carrier protein] (n-C18:1) → Acyl carrier protein + 1,2-dioctadec-11-enoyl-sn-glycerol 3-phosphate in the cytosol. 1-octadec-7-enoyl-sn-glycerol 3-phosphate O-acyltransferase (n-C18:1) (EC 2.3.1.51), encoded by WP_084399470.1.
- CTP + H+ + 1,2-dioctadec-11-enoyl-sn-glycerol 3-phosphate → CDP-1,2-dioctadec-11-enoylglycerol + Diphosphate in the cytosol. CDP-diacylglycerol synthetase (n-C18:1) (EC 2.7.7.41), encoded by WP_084396090.1.
- CDP-1,2-dioctadec-11-enoylglycerol + Glycerol 3-phosphate → CMP + H+ + Phosphatidylglycerophosphate (dioctadec-11-enoyl, n-C18:1) in the cytosol. Phosphatidylglycerol synthase (n-C18:1) (EC 2.7.8.5), encoded by WP_084399186.1.
- 2-dodecanoyl-sn-glycerol 3-phosphate + H2O → Dodecanoate (n-C12:0) + Glycerol 3-phosphate + 2 H+ in the cytosol. Lysophospholipase L2 (2-acylglycerophosphotidate, n-C12:0) (EC 3.1.1.5), encoded by WP_084397684.1.
- 2-Acyl-sn-glycero-3-phosphoethanolamine (n-C12:0) + ATP + Dodecanoate (n-C12:0) → AMP + Phosphatidylethanolamine (didodecanoyl, n-C12:0) + Diphosphate in the cytosol. 2-acyl-glycerophospho-ethanolamine acyltransferase (n-C12:0), encoded by WP_084396125.1.
- 2-Acyl-sn-glycero-3-phosphoglycerol (n-C12:0) + ATP + Dodecanoate (n-C12:0) → AMP + Phosphatidylglycerol (didodecanoyl, n-C12:0) + Diphosphate in the cytosol. 2-acyl-glycerophospho-glycerol acyltransferase (n-C12:0), encoded by WP_084396125.1.
- Glycerol 3-phosphate + Nicotinamide adenine dinucleotide ⇌ Dihydroxyacetone phosphate + H+ + Nicotinamide adenine dinucleotide - reduced in the cytosol. Glycerol-3-phosphate dehydrogenase (NAD) (EC 1.1.1.94), encoded by WP_084398257.1 or WP_084399316.1.
- Dihydroxyacetone phosphate + H+ + Nicotinamide adenine dinucleotide phosphate - reduced → Glycerol 3-phosphate + Nicotinamide adenine dinucleotide phosphate in the cytosol. Glycerol-3-phosphate dehydrogenase (NADP) (EC 1.1.1.94), encoded by WP_084399316.1.
- 2-tetradecanoyl-sn-glycerol 3-phosphate + H2O → Glycerol 3-phosphate + 2 H+ + Tetradecanoate (n-C14:0) in the cytosol. Lysophospholipase L2 (2-acylglycerophosphotidate, n-C14:0) (EC 3.1.1.5), encoded by WP_084397684.1.
- 2-Acyl-sn-glycero-3-phosphoethanolamine (n-C14:0) + ATP + Tetradecanoate (n-C14:0) → AMP + Phosphatidylethanolamine (ditetradecanoyl, n-C14:0) + Diphosphate in the cytosol. 2-acyl-glycerophospho-ethanolamine acyltransferase (n-C14:0), encoded by WP_084396125.1.
- 2-Acyl-sn-glycero-3-phosphoglycerol (n-C14:0) + ATP + Tetradecanoate (n-C14:0) → AMP + Phosphatidylglycerol (ditetradecanoyl, n-C14:0) + Diphosphate in the cytosol. 2-acyl-glycerophospho-glycerol acyltransferase (n-C14:0), encoded by WP_084396125.1.
- 2-tetradec-7-enoyl-sn-glycerol 3-phosphate + H2O → Glycerol 3-phosphate + 2 H+ + Tetradecenoate (n-C14:1) in the cytosol. Lysophospholipase L2 (2-acylglycerophosphotidate, n-C14:1) (EC 3.1.1.5), encoded by WP_084397684.1.
- 2-Acyl-sn-glycero-3-phosphoethanolamine (n-C14:1) + ATP + Tetradecenoate (n-C14:1) → AMP + Phosphatidylethanolamine (ditetradec-7-enoyl, n-C14:1) + Diphosphate in the cytosol. 2-acyl-glycerophospho-ethanolamine acyltransferase (n-C14:1), encoded by WP_084396125.1.
- 2-Acyl-sn-glycero-3-phosphoglycerol (n-C14:1) + ATP + Tetradecenoate (n-C14:1) → AMP + Phosphatidylglycerol (ditetradec-7-enoyl, n-C14:1) + Diphosphate in the cytosol. 2-acyl-glycerophospho-glycerol acyltransferase (n-C14:1), encoded by WP_084396125.1.
- 2-hexadecanoyl-sn-glycerol 3-phosphate + H2O → Glycerol 3-phosphate + 2 H+ + Hexadecanoate (n-C16:0) in the cytosol. Lysophospholipase L2 (2-acylglycerophosphotidate, n-C16:0) (EC 3.1.1.5), encoded by WP_084397684.1.
- 2-Acyl-sn-glycero-3-phosphoethanolamine (n-C16:0) + ATP + Hexadecanoate (n-C16:0) → AMP + Phosphatidylethanolamine (dihexadecanoyl, n-C16:0) + Diphosphate in the cytosol. 2-acyl-glycerophospho-ethanolamine acyltransferase (n-C16:0) (EC 2.3.1.40), encoded by WP_084396125.1.
- 2-Acyl-sn-glycero-3-phosphoglycerol (n-C16:0) + ATP + Hexadecanoate (n-C16:0) → AMP + Phosphatidylglycerol (dihexadecanoyl, n-C16:0) + Diphosphate in the cytosol. 2-acyl-glycerophospho-glycerol acyltransferase (n-C16:0), encoded by WP_084396125.1.
- 2-hexadec-9-enoyl-sn-glycerol 3-phosphate + H2O → Glycerol 3-phosphate + 2 H+ + Hexadecenoate (n-C16:1) in the cytosol. Lysophospholipase L2 (2-acylglycerophosphotidate, n-C16:1), encoded by WP_084397684.1.
- 2-Acyl-sn-glycero-3-phosphoethanolamine (n-C16:1) + ATP + Hexadecenoate (n-C16:1) → AMP + Phosphatidylethanolamine (dihexadec-9enoyl, n-C16:1) + Diphosphate in the cytosol. 2-acyl-glycerophospho-ethanolamine acyltransferase (n-C16:1), encoded by WP_084396125.1.
- 2-Acyl-sn-glycero-3-phosphoglycerol (n-C16:1) + ATP + Hexadecenoate (n-C16:1) → AMP + Phosphatidylglycerol (dihexadec-9-enoyl, n-C16:1) + Diphosphate in the cytosol. 2-acyl-glycerophospho-glycerol acyltransferase (n-C16:1), encoded by WP_084396125.1.
- 2-octadecanoyl-sn-glycerol 3-phosphate + H2O → Glycerol 3-phosphate + 2 H+ + Octadecanoate (n-C18:0) in the cytosol. Lysophospholipase L2 (2-acylglycerophosphotidate, n-C18:0) (EC 3.1.1.5), encoded by WP_084397684.1.
- 2-Acyl-sn-glycero-3-phosphoethanolamine (n-C18:0) + ATP + Octadecanoate (n-C18:0) → AMP + Phosphatidylethanolamine (dioctadecanoyl, n-C18:0) + Diphosphate in the cytosol. 2-acyl-glycerophospho-ethanolamine acyltransferase (n-C18:0) (EC 2.3.1.40), encoded by WP_084396125.1.
- 2-Acyl-sn-glycero-3-phosphoglycerol (n-C18:0) + ATP + Octadecanoate (n-C18:0) → AMP + Phosphatidylglycerol (dioctadecanoyl, n-C18:0) + Diphosphate in the cytosol. 2-acyl-glycerophospho-glycerol acyltransferase (n-C18:0), encoded by WP_084396125.1.
- 2-octadec-11-enoyl-sn-glycerol 3-phosphate + H2O → Glycerol 3-phosphate + 2 H+ + Octadecenoate (n-C18:1) in the cytosol. Lysophospholipase L2 (2-acylglycerophosphotidate, n-C18:1), encoded by WP_084397684.1.
- 2-Acyl-sn-glycero-3-phosphoethanolamine (n-C18:1) + ATP + Octadecenoate (n-C18:1) → AMP + Phosphatidylethanolamine (dioctadec-11-enoyl, n-C18:1) + Diphosphate in the cytosol. 2-acyl-glycerophospho-ethanolamine acyltransferase (n-C18:1), encoded by WP_084396125.1.
- 2-Acyl-sn-glycero-3-phosphoglycerol (n-C18:1) + ATP + Octadecenoate (n-C18:1) → AMP + Phosphatidylglycerol (dioctadec-11-enoyl, n-C18:1) + Diphosphate in the cytosol. 2-acyl-glycerophospho-glycerol acyltransferase (n-C18:1), encoded by WP_084396125.1.
- 2-Acyl-sn-glycero-3-phosphoethanolamine (n-C12:0) + H2O → Dodecanoate (n-C12:0) + Sn-Glycero-3-phosphoethanolamine + H+ in the cytosol. Lysophospholipase L2 (2-acylglycerophosphoethanolamine, n-C12:0), encoded by WP_084397684.1.
- Sn-Glycero-3-phosphoethanolamine + H2O → Ethanolamine + Glycerol 3-phosphate + H+ in the cytosol. Glycerophosphodiester phosphodiesterase (Glycerophosphoethanolamine) (EC 3.1.4.46), encoded by WP_084395671.1.
- 2-Acyl-sn-glycero-3-phosphoethanolamine (n-C14:0) + H2O → Sn-Glycero-3-phosphoethanolamine + H+ + Tetradecanoate (n-C14:0) in the cytosol. Lysophospholipase L2 (2-acylglycerophosphoethanolamine, n-C14:0), encoded by WP_084397684.1.
- 2-Acyl-sn-glycero-3-phosphoethanolamine (n-C14:1) + H2O → Sn-Glycero-3-phosphoethanolamine + H+ + Tetradecenoate (n-C14:1) in the cytosol. Lysophospholipase L2 (2-acylglycerophosphoethanolamine, n-C14:1), encoded by WP_084397684.1.
- 2-Acyl-sn-glycero-3-phosphoethanolamine (n-C16:0) + H2O → Sn-Glycero-3-phosphoethanolamine + H+ + Hexadecanoate (n-C16:0) in the cytosol. Lysophospholipase L2 (2-acylglycerophosphoethanolamine, n-C16:0) (EC 3.1.1.5), encoded by WP_084397684.1 or WP_084398051.1.
- 2-Acyl-sn-glycero-3-phosphoethanolamine (n-C16:1) + H2O → Sn-Glycero-3-phosphoethanolamine + H+ + Hexadecenoate (n-C16:1) in the cytosol. Lysophospholipase L2 (2-acylglycerophosphoethanolamine, n-C16:1), encoded by WP_084397684.1.
- 2-Acyl-sn-glycero-3-phosphoethanolamine (n-C18:0) + H2O → Sn-Glycero-3-phosphoethanolamine + H+ + Octadecanoate (n-C18:0) in the cytosol. Lysophospholipase L2 (2-acylglycerophosphoethanolamine, n-C18:0) (EC 3.1.1.5), encoded by WP_084397684.1 or WP_084398051.1.
- 2-Acyl-sn-glycero-3-phosphoglycerol (n-C12:0) + H2O → Dodecanoate (n-C12:0) + Glycerophosphoglycerol + H+ in the cytosol. Lysophospholipase L2 (2-acylglycerophosphoglycerol, n-C12:0), encoded by WP_084397684.1.
- Glycerophosphoglycerol + H2O → Glycerol + Glycerol 3-phosphate + H+ in the cytosol. Glycerophosphodiester phosphodiesterase (Glycerophosphoglycerol) (EC 3.1.4.46), encoded by WP_084395671.1.
- 2-Acyl-sn-glycero-3-phosphoglycerol (n-C14:0) + H2O → Glycerophosphoglycerol + H+ + Tetradecanoate (n-C14:0) in the cytosol. Lysophospholipase L2 (2-acylglycerophosphoglycerol, n-C14:0), encoded by WP_084397684.1.
- 2-Acyl-sn-glycero-3-phosphoglycerol (n-C14:1) + H2O → Glycerophosphoglycerol + H+ + Tetradecenoate (n-C14:1) in the cytosol. Lysophospholipase L2 (2-acylglycerophosphoglycerol, n-C14:1), encoded by WP_084397684.1.
- 2-Acyl-sn-glycero-3-phosphoglycerol (n-C16:0) + H2O → Glycerophosphoglycerol + H+ + Hexadecanoate (n-C16:0) in the cytosol. Lysophospholipase L2 (2-acylglycerophosphoglycerol, n-C16:0), encoded by WP_084397684.1.
- 2-Acyl-sn-glycero-3-phosphoglycerol (n-C16:1) + H2O → Glycerophosphoglycerol + H+ + Hexadecenoate (n-C16:1) in the cytosol. Lysophospholipase L2 (2-acylglycerophosphoglycerol, n-C16:1), encoded by WP_084397684.1.
- 2-Acyl-sn-glycero-3-phosphoglycerol (n-C18:0) + H2O → Glycerophosphoglycerol + H+ + Octadecanoate (n-C18:0) in the cytosol. Lysophospholipase L2 (2-acylglycerophosphoglycerol, n-C18:0), encoded by WP_084397684.1.
- 2-Acyl-sn-glycero-3-phosphoglycerol (n-C18:1) + H2O → Glycerophosphoglycerol + H+ + Octadecenoate (n-C18:1) in the cytosol. Lysophospholipase L2 (2-acylglycerophosphoglycerol, n-C18:1), encoded by WP_084397684.1.
- H2O + Phosphatidylglycerophosphate (didodecanoyl, n-C12:0) → Phosphatidylglycerol (didodecanoyl, n-C12:0) + Phosphate in the periplasm. Phosphatidylglycerol phosphate phosphatase (periplasm, n-C14:0) (EC 3.1.3.27), no gene assigned.
- 2 Phosphatidylglycerol (didodecanoyl, n-C12:0) ⇌ Cardiolipin (tetradodecanoyl, n-C12:0) + Glycerol in the periplasm. Cardiolipin synthase (periplasmic, n-C12:0), encoded by WP_084397180.1 or WP_084398651.1.
- Cardiolipin (tetradodecanoyl, n-C12:0) + H2O → H+ + 1,2-didodecanoyl-sn-glycerol 3-phosphate + Phosphatidylglycerol (didodecanoyl, n-C12:0) in the periplasm. Cardiolipin hydrolase (periplasm, n-C12:0), no gene assigned.
- H2O + 1,2-didodecanoyl-sn-glycerol 3-phosphate → 2-dodecanoyl-sn-glycerol 3-phosphate + Dodecanoate (n-C12:0) in the periplasm. Phospholipase A1 (phosphatidate, n-C12:0) (periplasm) (EC 3.1.1.32), no gene assigned.
- H2O + Phosphatidylglycerol (didodecanoyl, n-C12:0) → 2-Acyl-sn-glycero-3-phosphoglycerol (n-C12:0) + Dodecanoate (n-C12:0) + H+ in the periplasm. Phospholipase A1 (phosphatidylglycerol, n-C12:0) (periplasm), no gene assigned.
- 2 Phosphatidylglycerol (dihexadecanoyl, n-C16:0) ⇌ Cardiolipin (tetrahexadecanoyl, n-C16:0) + Glycerol in the periplasm. Cardiolipin synthase (periplasmic, n-C16:0), encoded by WP_084397180.1 or WP_084398651.1.
- Cardiolipin (tetrahexadecanoyl, n-C16:0) + H2O → H+ + 1,2-dihexadecanoyl-sn-glycerol 3-phosphate + Phosphatidylglycerol (dihexadecanoyl, n-C16:0) in the periplasm. Cardiolipin hydrolase (periplasm, n-C16:0), no gene assigned.
- H2O + 1,2-dihexadecanoyl-sn-glycerol 3-phosphate → 2-hexadecanoyl-sn-glycerol 3-phosphate + Hexadecanoate (n-C16:0) in the periplasm. Phospholipase A1 (phosphatidate, n-C16:0) (periplasm) (EC 3.1.1.32), no gene assigned.
- H2O + Phosphatidylglycerol (dihexadecanoyl, n-C16:0) → 2-Acyl-sn-glycero-3-phosphoglycerol (n-C16:0) + H+ + Hexadecanoate (n-C16:0) in the periplasm. Phospholipase A1 (phosphatidylglycerol, n-C16:0) (periplasm), no gene assigned.
- 2 Phosphatidylglycerol (dihexadec-9-enoyl, n-C16:1) ⇌ Cardiolipin (tetrahexadec-9-enoyl, n-C16:1) + Glycerol in the periplasm. Cardiolipin synthase (periplasmic, n-C16:1), encoded by WP_084397180.1 or WP_084398651.1.
- Cardiolipin (tetrahexadec-9-enoyl, n-C16:1) + H2O → H+ + 1,2-dihexadec-9-enoyl-sn-glycerol 3-phosphate + Phosphatidylglycerol (dihexadec-9-enoyl, n-C16:1) in the periplasm. Cardiolipin hydrolase (periplasm, n-C16:1), no gene assigned.
- H2O + 1,2-dihexadec-9-enoyl-sn-glycerol 3-phosphate → 2-hexadec-9-enoyl-sn-glycerol 3-phosphate + Hexadecenoate (n-C16:1) in the periplasm. Phospholipase A1 (phosphatidate, n-C16:1) (periplasm), no gene assigned.
- H2O + Phosphatidylglycerol (dihexadec-9-enoyl, n-C16:1) → 2-Acyl-sn-glycero-3-phosphoglycerol (n-C16:1) + H+ + Hexadecenoate (n-C16:1) in the periplasm. Phospholipase A1 (phosphatidylglycerol, n-C16:1) (periplasm), no gene assigned.
- 2 Phosphatidylglycerol (dioctadecanoyl, n-C18:0) ⇌ Cardiolipin (tetraoctadecanoyl, n-C18:0) + Glycerol in the periplasm. Cardiolipin synthase (periplasmic, n-C18:0), encoded by WP_084397180.1 or WP_084398651.1.
- Cardiolipin (tetraoctadecanoyl, n-C18:0) + H2O → H+ + 1,2-dioctadecanoyl-sn-glycerol 3-phosphate + Phosphatidylglycerol (dioctadecanoyl, n-C18:0) in the periplasm. Cardiolipin hydrolase (periplasm, n-C18:0), no gene assigned.
- H2O + 1,2-dioctadecanoyl-sn-glycerol 3-phosphate → 2-octadecanoyl-sn-glycerol 3-phosphate + Octadecanoate (n-C18:0) in the periplasm. Phospholipase A1 (phosphatidate, n-C18:0) (periplasm) (EC 3.1.1.32), no gene assigned.
- H2O + Phosphatidylglycerol (dioctadecanoyl, n-C18:0) → 2-Acyl-sn-glycero-3-phosphoglycerol (n-C18:0) + H+ + Octadecanoate (n-C18:0) in the periplasm. Phospholipase A1 (phosphatidylglycerol, n-C18:0) (periplasm), no gene assigned.
- 2 Phosphatidylglycerol (dioctadec-11-enoyl, n-C18:1) ⇌ Cardiolipin (tetraoctadec-11-enoyl, n-C18:1) + Glycerol in the periplasm. Cardiolipin synthase (periplasmic, n-C18:1), encoded by WP_084397180.1 or WP_084398651.1.
- Cardiolipin (tetraoctadec-11-enoyl, n-C18:1) + H2O → H+ + 1,2-dioctadec-11-enoyl-sn-glycerol 3-phosphate + Phosphatidylglycerol (dioctadec-11-enoyl, n-C18:1) in the periplasm. Cardiolipin hydrolase (periplasm, n-C18:1), no gene assigned.
- H2O + 1,2-dioctadec-11-enoyl-sn-glycerol 3-phosphate → 2-octadec-11-enoyl-sn-glycerol 3-phosphate + Octadecenoate (n-C18:1) in the periplasm. Phospholipase A1 (phosphatidate, n-C18:1) (periplasm), no gene assigned.
- H2O + Phosphatidylglycerol (dioctadec-11-enoyl, n-C18:1) → 2-Acyl-sn-glycero-3-phosphoglycerol (n-C18:1) + H+ + Octadecenoate (n-C18:1) in the periplasm. Phospholipase A1 (phosphatidylglycerol, n-C18:1) (periplasm), no gene assigned.
- H2O + Phosphatidylglycerophosphate (ditetradecanoyl, n-C14:0) → Phosphatidylglycerol (ditetradecanoyl, n-C14:0) + Phosphate in the periplasm. Phosphatidylglycerol phosphate phosphatase (periplasm, n-C14:0), no gene assigned.
- H2O + Phosphatidylglycerol (ditetradecanoyl, n-C14:0) → 2-Acyl-sn-glycero-3-phosphoglycerol (n-C14:0) + H+ + Tetradecanoate (n-C14:0) in the periplasm. Phospholipase A1 (phosphatidylglycerol, n-C14:0) (periplasm), no gene assigned.
- H2O + Phosphatidylglycerophosphate (ditetradec-7-enoyl, n-C14:1) → Phosphatidylglycerol (ditetradec-7-enoyl, n-C14:1) + Phosphate in the periplasm. Phosphatidylglycerol phosphate phosphatase (periplasm, n-C14:1), no gene assigned.
- H2O + Phosphatidylglycerol (ditetradec-7-enoyl, n-C14:1) → 2-Acyl-sn-glycero-3-phosphoglycerol (n-C14:1) + H+ + Tetradecenoate (n-C14:1) in the periplasm. Phospholipase A1 (phosphatidylglycerol, n-C14:1) (periplasm), no gene assigned.
- H2O + Phosphatidylglycerophosphate (dihexadecanoyl, n-C16:0) → Phosphatidylglycerol (dihexadecanoyl, n-C16:0) + Phosphate in the periplasm. Phosphatidylglycerol phosphate phosphatase (periplasm, n-C16:0) (EC 3.1.3.27), no gene assigned.
- H2O + Phosphatidylglycerophosphate (dihexadec-9-enoyl, n-C16:1) → Phosphatidylglycerol (dihexadec-9-enoyl, n-C16:1) + Phosphate in the periplasm. Phosphatidylglycerol phosphate phosphatase (periplasm, n-C16:1) (EC 3.1.3.27), no gene assigned.
- H2O + Phosphatidylglycerophosphate (dioctadecanoyl, n-C18:0) → Phosphatidylglycerol (dioctadecanoyl, n-C18:0) + Phosphate in the periplasm. Phosphatidylglycerol phosphate phosphatase (periplasm, n-C18:0) (EC 3.1.3.27), no gene assigned.
- H2O + Phosphatidylglycerophosphate (dioctadec-11-enoyl, n-C18:1) → Phosphatidylglycerol (dioctadec-11-enoyl, n-C18:1) + Phosphate in the periplasm. Phosphatidylglycerol phosphate phosphatase (periplasm, n-C18:1) (EC 3.1.3.27), no gene assigned.
- H2O + 1,2-ditetradecanoyl-sn-glycerol 3-phosphate → 2-tetradecanoyl-sn-glycerol 3-phosphate + Tetradecanoate (n-C14:0) in the periplasm. Phospholipase A1 (phosphatidate, n-C14:0) (periplasm) (EC 3.1.1.32), no gene assigned.
- H2O + 1,2-ditetradec-7-enoyl-sn-glycerol 3-phosphate → 2-tetradec-7-enoyl-sn-glycerol 3-phosphate + Tetradecenoate (n-C14:1) in the periplasm. Phospholipase A1 (phosphatidate, n-C14:1) (periplasm) (EC 3.1.1.32), no gene assigned.
- H2O + Phosphatidylethanolamine (didodecanoyl, n-C12:0) → 2-Acyl-sn-glycero-3-phosphoethanolamine (n-C12:0) + Dodecanoate (n-C12:0) + H+ in the periplasm. Phospholipase A1 (phosphatidylethanolamine, n-C12:0) (periplasm), no gene assigned.
- H2O + Phosphatidylethanolamine (ditetradecanoyl, n-C14:0) → 2-Acyl-sn-glycero-3-phosphoethanolamine (n-C14:0) + H+ + Tetradecanoate (n-C14:0) in the periplasm. Phospholipase A1 (phosphatidylethanolamine, n-C14:0) (periplasm), no gene assigned.
- H2O + Phosphatidylethanolamine (ditetradec-7-enoyl, n-C14:1) → 2-Acyl-sn-glycero-3-phosphoethanolamine (n-C14:1) + H+ + Tetradecenoate (n-C14:1) in the periplasm. Phospholipase A1 (phosphatidylethanolamine, n-C14:1) (periplasm), no gene assigned.
- H2O + Phosphatidylethanolamine (dihexadecanoyl, n-C16:0) → 2-Acyl-sn-glycero-3-phosphoethanolamine (n-C16:0) + H+ + Hexadecanoate (n-C16:0) in the periplasm. Phospholipase A1 (phosphatidylethanolamine, n-C16:0) (periplasm) (EC 3.1.1.32), no gene assigned.
- H2O + Phosphatidylethanolamine (dihexadec-9enoyl, n-C16:1) → 2-Acyl-sn-glycero-3-phosphoethanolamine (n-C16:1) + H+ + Hexadecenoate (n-C16:1) in the periplasm. Phospholipase A1 (phosphatidylethanolamine, n-C16:1) (periplasm), no gene assigned.
- H2O + Phosphatidylethanolamine (dioctadecanoyl, n-C18:0) → 2-Acyl-sn-glycero-3-phosphoethanolamine (n-C18:0) + H+ + Octadecanoate (n-C18:0) in the periplasm. Phospholipase A1 (phosphatidylethanolamine, n-C18:0) (periplasm) (EC 3.1.1.32), no gene assigned.
- H2O + Phosphatidylethanolamine (dioctadec-11-enoyl, n-C18:1) → 2-Acyl-sn-glycero-3-phosphoethanolamine (n-C18:1) + H+ + Octadecenoate (n-C18:1) in the periplasm. Phospholipase A1 (phosphatidylethanolamine, n-C18:1) (periplasm), no gene assigned.

Genes: WP_084396125.1, WP_084396166.1, WP_084396812.1, WP_084399470.1, WP_084396149.1, WP_084396889.1, WP_084397180.1, WP_084398651.1, WP_084396090.1, WP_084398257.1, WP_084399316.1, WP_084395671.1, WP_084397684.1, WP_084398051.1, WP_084399186.1, WP_084396044.1

Subsystem: Glycerophospholipid metabolism